Alanine, aspartate and glutamate metabolism in Phytobacter ursingii
Subsystem of KBase model GCF_001022135.1, a genome-scale metabolic model of Phytobacter ursingii. It holds 16 reactions and 26 genes.
The model file names no subsystems; reactions are grouped by the subsystem or pathway that their identifiers have in BiGG, VMH, KEGG or MetaCyc, so a group may be only a fragment of its pathway.

- H2O + O2 + L-Aspartate -> NH3 + H2O2 + Oxaloacetate in the cytosol. L-Aspartic acid:oxygen oxidoreductase (deaminating) (EC 1.4.3.16, 1.4.3.2), encoded by AB182_RS05645.
- 2-Oxoglutarate + L-Aspartate <-> L-Glutamate + Oxaloacetate in the cytosol. L-Aspartate:2-oxoglutarate aminotransferase (EC 2.6.1.1), encoded by AB182_RS04700 and AB182_RS28750 and AB182_RS16440 and AB182_RS14535 and AB182_RS11930 and AB182_RS12665 and AB182_RS11745 and AB182_RS19570 and AB182_RS18405.
- L-Glutamine + D-fructose-6-phosphate <-> L-Glutamate + D-Glucosamine phosphate in the cytosol. L-glutamine:D-fructose-6-phosphate isomerase (deaminating) (EC 2.6.1.16), encoded by AB182_RS25180.
- 2 H2O + NAD + 1-Pyrroline-5-carboxylate <-> NADH + L-Glutamate + H+ in the cytosol. (S)-1-pyrroline-5-carboxylate:NAD+ oxidoreductase (EC 1.5.1.12), encoded by AB182_RS15985.
- 2-Oxoglutarate + GABA <-> L-Glutamate + 4-Oxobutanoate in the cytosol. 4-Aminobutanoate:2-oxoglutarate aminotransferase (EC 2.6.1.19), encoded by AB182_RS27115.
- ATP + NH3 + L-Glutamate -> ADP + Phosphate + L-Glutamine + H+ in the cytosol. L-Glutamate:ammonia ligase (ADP-forming) (EC 6.3.1.2), encoded by AB182_RS24965.
- H2O + ATP + L-Aspartate + L-Glutamine -> PPi + AMP + L-Glutamate + 2 H+ + L-Asparagine in the cytosol. L-aspartate:L-glutamine amido-ligase (AMP-forming) (EC 6.3.5.4), encoded by AB182_RS17765.
- H2O + NADP + L-Glutamate <-> NADPH + NH3 + 2-Oxoglutarate + H+ in the cytosol. L-Glutamate:NADP+ oxidoreductase (deaminating) (EC 1.4.1.3, 1.4.1.4), encoded by AB182_RS10000.
- NADP + 2 L-Glutamate <-> NADPH + 2-Oxoglutarate + L-Glutamine + H+ in the cytosol. L-Glutamate:NADP+ oxidoreductase (transaminating) (EC 1.4.1.13), encoded by AB182_RS06220 and AB182_RS28255 and AB182_RS28260.
- H2O + L-Glutamine -> NH3 + L-Glutamate in the cytosol. L-Glutamine amidohydrolase (EC 3.5.1.2, 3.5.1.38, 6.3.5.4), encoded by AB182_RS11715.
- H2O + NAD + 4-Oxobutanoate -> NADH + Succinate + 2 H+ in the cytosol. Succinate-semialdehyde:NAD+ oxidoreductase (EC 1.2.1.16, 1.2.1.24), encoded by AB182_RS11705.
- ATP + NH3 + L-Aspartate -> PPi + AMP + 2 H+ + L-Asparagine in the cytosol. L-Aspartate:ammonia ligase (AMP-forming) (EC 6.3.1.1, 6.3.5.4), encoded by AB182_RS25105.
- L-Alanine + Glyoxalate <-> Pyruvate + Glycine in the cytosol. L-Alanine:glyoxylate aminotransferase (EC 2.6.1.44), encoded by AB182_RS20500.
- ATP + L-Aspartate + Citrulline <-> PPi + AMP + 2 H+ + L-Argininosuccinate in the cytosol. L-Citrulline:L-aspartate ligase (AMP-forming) (EC 6.3.4.5), encoded by AB182_RS28450.
- L-Argininosuccinate <-> L-Arginine + Fumarate in the cytosol. 2-(Nomega-L-arginino)succinate arginine-lyase (fumarate-forming) (EC 4.3.2.1), encoded by AB182_RS24420.
- L-Aspartate <-> NH3 + Fumarate in the cytosol. L-Aspartate ammonia-lyase (EC 3.5.1.38, 4.3.1.1), encoded by AB182_RS23060.